# Cell cycle organisation > mitosis and meiosis > chromatin condensation > condensin I complex > component CAP-D2A

Organism: Pisum sativum
Source: MapMan bin assignment (PLAZA 5.0)

Genes assigned to this bin (4):
- Psat5g030400
- Psat6g123240
- Psat7g124520
- Psat7g124600

Identifier: 13.3.1.2.1
Parent bin: Cell cycle organisation > mitosis and meiosis > chromatin condensation > condensin I complex
